Urate degradation in Cognatundibacterium oligocarboniphilum

Class: Purine metabolism. Proteins placed by automatic annotation (unreviewed entries).

Sub-pathway: (S)-allantoin from urate
Step 3 of 3: 2-oxo-4-hydroxy-4-carboxy-5-ureidoimidazoline decarboxylase (EC 4.1.1.97). Genes: uraD (HV832_08560, A0A850QKH2)
  5-hydroxy-2-oxo-4-ureido-2,5-dihydro-1H-imidazole-5-carboxylate + H(+) = (S)-allantoin + CO2 [RHEA:26301]
